A KEGG organism pathway
Organism: Neptunomonas concharum (Prokaryotes > Bacteria > other Gammaproteobacteria > Neptunomonas)
Derived from the reference map by orthology, which does not show that the pathway is active here.

Reaction sequence 1
1. Acetyl-CoA <=> Acetyl phosphate. Acetyl-CoA + Orthophosphate <=> CoA + Acetyl phosphate (R00230, EC 2.3.1.8). Catalysed by phosphate acetyltransferase: F0U83_13285.
2. Acetyl phosphate <=> Acetate. ATP + Acetate <=> ADP + Acetyl phosphate (R00315, EC 2.7.2.1). Catalysed by acetate kinase: F0U83_13290.

Further reactions
* L-Glutamate => 2-Oxoglutarate. L-Glutamate + NAD+ + H2O <=> 2-Oxoglutarate + Ammonia + NADH + H+ (R00243, EC 1.4.1.2). Catalysed by glutamate dehydrogenase: F0U83_00155, F0U83_08120.
* Taurine => 5-L-Glutamyl-taurine. (5-L-Glutamyl)-peptide + Taurine <=> Peptide + 5-L-Glutamyl-taurine (R01687, EC 2.3.2.2). Catalysed by gamma-glutamyltranspeptidase / glutathione hydrolase: ggt (F0U83_08265).
* L-Alanine <=> Pyruvate. L-Alanine + NAD+ + H2O <=> Pyruvate + Ammonia + NADH + H+ (R00396, EC 1.4.1.1). Catalysed by alanine dehydrogenase: ald (F0U83_14255).

This pathway is Taurine and hypotaurine metabolism - Neptunomonas concharum.
KEGG pathway ncu00430
Class: Metabolism > Metabolism of other amino acids

Modules complete in this genome
* Phosphate acetyltransferase-acetate kinase pathway, acetyl-CoA => acetate (M00579)
